Organism: Escherichia coli CFT073. Proteins placed by automatic annotation (unreviewed entries).

Sub-pathway: L-glutamate from L-proline
Step 2 of 2: L-glutamate gamma-semialdehyde dehydrogenase (EC 1.2.1.88); proline dehydrogenase (EC 1.5.5.2). Genes: putA (c1151, A0A0H2V5V1)
  L-glutamate 5-semialdehyde + NAD(+) + H2O = L-glutamate + NADH + 2 H(+) [RHEA:30235]
  L-proline + a quinone = (S)-1-pyrroline-5-carboxylate + a quinol + H(+) [RHEA:23784]

Pathway: L-proline degradation into L-glutamate (amino-acid degradation) in Escherichia coli CFT073.
